One subsystem of 2341083.3 (emmamglass/ProbioticsAndWomensHealth), a genome-scale metabolic model of Mycobacterium innocens: 14 reactions and 26 genes.
The model file names no subsystems; reactions are grouped by the subsystem or pathway that their identifiers have in BiGG, VMH, KEGG or MetaCyc, so a group may be only a fragment of its pathway.
Identifiers like cdb:CDBH8_0446 are KEGG genes, often of other species, which seem to stand in for this genome's matching genes.

1. Molybdenum Cofactor Biosynthesis Protein 1, EC 4.1.99.18
   GTP + H2O → PPi + 8-amino-2,12,12-trihydroxy-4,4a,5a,6,9,10,11,11a,12,12a-decahydro-[1,3,2]dioxaphosphinino[4',5':5,6]pyrano[3,2-g]pteridine 2-oxide + H+  (cytosol)
   Genes: cdb:CDBH8_0446 or nge:Natgr_2706 or mbn:Mboo_1390 or psab:PSAB_11950 or ahg:AHOG_26210 or pcat:Pcatena_05200 or dpi:BN4_11471 or mtuh:I917_06110 or psea:WY02_13430 or mkn:MKAN_09540

2. Gtp 8,9-Hydrolase, EC 3.5.4.16
   H2O + GTP → Formamidopyrimidine nucleoside triphosphate + H+  (cytosol)
   Genes: fnf:BSQ88_09570 or mkn:MKAN_01550 or mkn:MKAN_12440

3. Formamidopyrimidine Nucleoside Triphosphate Amidohydrolase, EC 3.5.4.16
   H2O + Formamidopyrimidine nucleoside triphosphate ⇌ 2,5-Diaminopyrimidine nucleoside triphosphate + Formate + H+  (cytosol)
   Genes: fnf:BSQ88_09570 or mkn:MKAN_01550 or mkn:MKAN_12440

4. 2,5-Diaminopyrimidine Nucleoside Triphosphate Mutase, EC 3.5.4.16
   2,5-Diaminopyrimidine nucleoside triphosphate ⇌ 2,5-Diamino-6-(5'-triphosphoryl-3',4'-trihydroxy-2'-oxopentyl)- amino-4-oxopyrimidine  (cytosol)
   Genes: fnf:BSQ88_09570 or mkn:MKAN_01550 or mkn:MKAN_12440

5. 2-Amino-4-Hydroxy-6-(Erythro-1,2,3-Trihydroxypropyl) Dihydropteridine Triphosphate Hydrolase, EC 3.5.4.16
   2,5-Diamino-6-(5'-triphosphoryl-3',4'-trihydroxy-2'-oxopentyl)- amino-4-oxopyrimidine → 7,8-Dihydroneopterin 3'-triphosphate + H2O  (cytosol)
   Genes: fnf:BSQ88_09570 or mkn:MKAN_01550 or mkn:MKAN_12440

6. 2-Amino-4-Hydroxy-6-(Erythro-1,2,3-Trihydroxypropyl) Dihydropteridine Triphosphate Lyase, EC 4.2.3.12
   7,8-Dihydroneopterin 3'-triphosphate ⇌ 6-Pyruvoyltetrahydropterin + Triphosphate  (cytosol)
   Genes: mkn:MKAN_11080 or mkn:MKAN_11095 or mkn:MKAN_11085

7. 7,8-Dihydroneopterin 3'-Triphosphate Acetaldehyde-Lyase (6-Carboxy-5,6,7,8-Tetrahydropterin And Triphosphate-Forming), EC 4.1.2.50
   H2O + 7,8-Dihydroneopterin 3'-triphosphate ⇌ 2-amino-4-oxo-3,4,5,6,7,8-hexahydropteridine-6-carboxylate + H+ + Acetaldehyde + Triphosphate  (cytosol)
   Genes: mkn:MKAN_11080 or mkn:MKAN_11095 or mkn:MKAN_11085

8. Dihydroneopterin Aldolase, EC 4.1.2.25
   Dihydroneopterin ⇌ Glycolaldehyde + 6-hydroxymethyl dihydropterin  (cytosol)
   Genes: mkn:MKAN_12430 or vbs:EGM51_03480

9. 2-amino-4-hydroxy-6-hydroxymethyldihydropteridine diphosphokinase, EC 2.7.6.3
   6-hydroxymethyl dihydropterin + ATP ⇌ 2-Amino-4-hydroxy-6-hydroxymethyl-7-8-dihydropteridinediphosphate + AMP + 2 H+  (cytosol)
   Genes: mkn:MKAN_12425

10. (2-amino-4-hydroxy-7,8-dihydropteridin-6-yl)methyl-diphosphate:4-aminobenzoate 2-amino-4-hydroxydihydropteridine-6-methenyltransferase, EC 2.5.1.15
   ABEE + 2-Amino-4-hydroxy-6-hydroxymethyl-7-8-dihydropteridinediphosphate → PPi + Dihydropteroate  (cytosol)
   Genes: mkn:MKAN_07015 or mkn:MKAN_12435

11. 7,8-dihydrofolate synthetase, EC 6.3.2.12, 6.3.2.17
   Dihydropteroate + ATP + L-Glutamate → ADP + Phosphate + H+ + Dihydrofolate  (cytosol)
   Genes: mkn:MKAN_05360

12. 2-Amino-4-hydroxy-6-hydroxymethyl-7,8-dihydropteridine:4-, EC 2.5.1.15
   ABEE + 6-hydroxymethyl dihydropterin ⇌ H2O + Dihydropteroate  (cytosol)
   Genes: mkn:MKAN_07015 or mkn:MKAN_12435

13. Aminodeoxychorismate Synthase, EC 2.6.1.85
   L-Glutamine + Chorismate ⇌ L-Glutamate + ADC  (cytosol)
   Genes: mkn:MKAN_14945 or mkn:MKAN_08600 or rha:RHA1_ro06665

14. Aminodeoxychorismate Lyase, EC 4.1.3.38
   ADC → ABEE + Pyruvate + H+  (cytosol)
   Genes: mkn:MKAN_10840

Subsystem: Folate biosynthesis